Organism: Vibrio comitans NBRC 102076. Proteins placed by automatic annotation (unreviewed entries).

Member: glutathione gamma-glutamate hydrolase (EC 3.4.19.13); gamma-glutamyltransferase (EC 2.3.2.2). Genes: VCO01S_38880 (A0A4Y3IUF9)
  glutathione + H2O = L-cysteinylglycine + L-glutamate [RHEA:28807]
  an N-terminal (5-L-glutamyl)-[peptide] + an alpha-amino acid = 5-L-glutamyl amino acid + an N-terminal L-alpha-aminoacyl-[peptide] [RHEA:23904]
  an S-substituted glutathione + H2O = an S-substituted L-cysteinylglycine + L-glutamate [RHEA:59468]
Member: glutathione gamma-glutamate hydrolase (EC 3.4.19.13); gamma-glutamyltransferase (EC 2.3.2.2). Genes: VCO01S_34600 (A0A4Y3ISR1)
  an S-substituted glutathione + H2O = an S-substituted L-cysteinylglycine + L-glutamate [RHEA:59468]
  an N-terminal (5-L-glutamyl)-[peptide] + an alpha-amino acid = 5-L-glutamyl amino acid + an N-terminal L-alpha-aminoacyl-[peptide] [RHEA:23904]
  glutathione + H2O = L-cysteinylglycine + L-glutamate [RHEA:28807]

Pathway: glutathione metabolism (sulfur metabolism) in Vibrio comitans NBRC 102076.
